AGORA2 Prevotella amnii DNF00307: Pyrimidine catabolism
Organism: Prevotella amnii DNF00307
9 reactions and 7 genes.
Reactions are grouped by the subsystem they have in other AGORA2 strains.

1. DCMP Deaminase (DCMPDA), EC 3.5.4.12
   dCMP + H2O + H+ ⇌ dUMP + Ammonium  (cytoplasm)
   Genes: HMPREF1860_RS00260

2. 5-Nucleotidase (dUMP) (NTD1), EC 3.1.3.5, 3.1.3.89
   dUMP + H2O → Deoxyuridine + phosphate  (cytoplasm)
   Genes: HMPREF1860_RS06910 or HMPREF1860_RS06905 or HMPREF1860_RS01710 or HMPREF1860_RS03250

3. DUTP Diphosphatase (DUTPDP), EC 3.6.1.-, 3.6.1.23, 3.6.1.9
   dUTP + H2O → dUMP + H+ + Diphosphate  (cytoplasm)
   Genes: HMPREF1860_RS08675

4. 5-Nucleotidase (UMP) (NTD2), EC 3.1.3.5
   H2O + UMP → phosphate + Uridine  (cytoplasm)
   Genes: HMPREF1860_RS06910 or HMPREF1860_RS06905 or HMPREF1860_RS01710

5. 5-Nucleotidase (dCMP) (NTD3), EC 3.1.3.5, 3.1.3.89
   dCMP + H2O → Deoxycytidine + phosphate  (cytoplasm)
   Genes: HMPREF1860_RS06905 or HMPREF1860_RS06910 or HMPREF1860_RS01710

6. Deoxycytidine Deaminase (DCYTD), EC 3.5.4.5
   Deoxycytidine + H2O + H+ → Deoxyuridine + Ammonium  (cytoplasm)
   Genes: HMPREF1860_RS03760

7. 5-Nucleotidase (CMP) (NTD4), EC 3.1.3.5, 3.1.3.91
   CMP + H2O → Cytidine + phosphate  (cytoplasm)
   Genes: HMPREF1860_RS06910 or HMPREF1860_RS06905 or HMPREF1860_RS01710

8. Cytidine Deaminase (CYTD), EC 3.5.4.5
   Cytidine + H2O + H+ → Ammonium + Uridine  (cytoplasm)
   Genes: HMPREF1860_RS03760

9. 5-Nucleotidase (dTMP) (NTD5), EC 3.1.3.35, 3.1.3.5, 3.1.3.89
   dTMP + H2O → phosphate + Thymidine  (cytoplasm)
   Genes: HMPREF1860_RS06910 or HMPREF1860_RS06905 or HMPREF1860_RS01710

Genes: HMPREF1860_RS03760, HMPREF1860_RS00260, HMPREF1860_RS08675, HMPREF1860_RS06910, HMPREF1860_RS06905, HMPREF1860_RS01710, HMPREF1860_RS03250